Prephenate biosynthesis in Virgibacillus indicus

Class: Metabolic intermediate biosynthesis. Proteins placed by automatic annotation (unreviewed entries).

Sub-pathway: prephenate from chorismate
Step 1 of 1: chorismate mutase (EC 5.4.99.5). Genes: aroH (CIL03_02950, A0A265NE99)
  chorismate = prephenate [RHEA:13897]
